Polyketide sugar unit biosynthesis - Kaistella jeonii
KEGG pathway cjg00523
Organism: Kaistella jeonii (Prokaryotes > Bacteria > Bacteroidota > Kaistella)
Projected from a reference pathway through KEGG orthologs, so not all of it need apply to this organism.
Class: Metabolism > Metabolism of terpenoids and polyketides

dTDP-L-Rha biosynthesis, Glc-1P => dTDP-L-Rha (module M00793, complete in this genome):
1) D-Glucose 1-phosphate => dTDP-glucose. dTTP + D-Glucose 1-phosphate <=> Diphosphate + dTDP-glucose (R02328, EC 2.7.7.24). Catalysed by glucose-1-phosphate thymidylyltransferase: gtaB (NCTC13459_02414), rmlA (NCTC13459_02741).
2) dTDP-glucose => dTDP-4-oxo-6-deoxy-D-glucose. dTDP-glucose <=> dTDP-4-oxo-6-deoxy-D-glucose + H2O (R06513, EC 4.2.1.46). Catalysed by dTDP-glucose 4,6-dehydratase: rfbB_2 (NCTC13459_02739).
3) dTDP-4-oxo-6-deoxy-D-glucose <=> dTDP-4-dehydro-beta-L-rhamnose (R06514, EC 5.1.3.13). Catalysed by dTDP-4-dehydrorhamnose 3,5-epimerase: rfbC (NCTC13459_02738).
4) dTDP-4-dehydro-beta-L-rhamnose => dTDP-L-rhamnose. dTDP-L-rhamnose + NADP+ <=> dTDP-4-dehydro-beta-L-rhamnose + NADPH + H+ (R02777, EC 1.1.1.133). Catalysed by dTDP-4-dehydrorhamnose reductase: rfbD (NCTC13459_02391).

Further reactions:
dTDP-6-deoxy-beta-L-talose <=> dTDP-L-rhamnose (R10279, EC 5.1.3.25). Catalysed by dTDP-L-rhamnose 4-epimerase: strE (NCTC13459_00930).

Compounds on the reference map, across all species:
D-Glucose 1-phosphate; dTDP-4-dehydro-beta-L-rhamnose; dTDP-glucose; dTDP-6-deoxy-beta-L-talose; dTDP-L-rhamnose; dTDP-4-amino-4,6-dideoxy-D-glucose; dTDP-D-glucuronate; dTDP-3,4-dioxo-2,6-dideoxy-D-glucose; dTDP-D-fucose; dTDP-4-dimethylamino-4,6-dideoxy-5-C-methyl-D-allose; dTDP-4-oxo-5-C-methyl-L-rhamnose; dTDP-4-amino-4,6-dideoxy-5-C-methyl-D-allose; dTDP-4-oxo-6-deoxy-D-glucose; dTDP-3-oxo-6-deoxy-D-glucose; dTDP-3-oxo-4,6-dideoxy-D-glucose; dTDP-3-amino-3,4,6-trideoxy-D-glucose; dTDP-D-desosamine; dTDP-6-deoxy-D-allose; dTDP-3-methyl-4-oxo-2,6-dideoxy-L-allose; dTDP-L-mycarose; Maltol; dTDP-L-megosamine; dTDP-L-olivose; dTDP-L-oleandrose; dTDP-4-oxo-2,6-dideoxy-D-glucose; dTDP-3-amino-3,6-dideoxy-D-glucose; dTDP-4-oxo-6-deoxy-D-allose; dTDP-4-oxo-2,6-dideoxy-L-mannose; dTDP-4-oxo-2,6-dideoxy-D-allose; dTDP-D-mycaminose; dTDP-3-amino-2,3,6-trideoxy-4-keto-D-glucose; dTDP-5-dimethyl-L-lyxose; dTDP-3-oxo-2,6-dideoxy-D-glucose; dTDP-2,6-dideoxy-D-kanosamine; dTDP-D-angolosamine; dTDP-4-oxo-2,3,6-trideoxy-D-glucose; dTDP-4-amino-2,3,4,6-tetradeoxy-D-glucose; dTDP-D-forosamine; dTDP-3-methyl-4-oxo-2,6-dideoxy-D-glucose; dTDP-3-amino-3,6-dideoxy-alpha-D-galactopyranose; dTDP-3-dimethylamino-3,6-dideoxy-alpha-D-galactopyranose; dTDP-3-dehydro-6-deoxy-alpha-D-galactopyranose; dTDP-3-acetamido-3,6-dideoxy-alpha-D-galactopyranose; dTDP-alpha-D-fucofuranose; dTDP-3-O-methyl-4-oxo-2,6-dideoxy-L-mannose; dTDP-3-N,N-dimethylamino-2,3,6-trideoxy-4-keto-D-glucose; dTDP-3-N,N-dimethylamino-4-oxo-2,3,6-trideoxy-L-allose; dTDP-4-hydroxyamino-4,6-dideoxy-alpha-D-glucose; dTDP-4-deoxy-4-thio-alpha-D-digitoxose; dTDP-3-O-methyl-beta-L-rhamnose; dTDP-4-oxo-alpha-D-xylose; dTDP-4-oxo-2-deoxy-alpha-D-pentos-2-ene; dTDP-4-oxo-2-deoxy-beta-L-xylose; dTDP-4-amino-2,4-dideoxy-beta-L-xylose; dTDP-4-methylamino-2,4-dideoxy-beta-L-xylose; dTDP-4-ethylamino-3-O-methyl-2,4-dideoxy-L-threo-pentopyranose; dTDP-3-methyl-4-oxo-alpha-D-ribopyranose; dTDP-madurosamine

Modules complete in this genome:
dTDP-L-Rha biosynthesis, Glc-1P => dTDP-L-Rha (M00793)

Related pathways:
Novobiocin biosynthesis; Amino sugar and nucleotide sugar metabolism; Streptomycin biosynthesis
